Glycerol Metabolism (SMP0422682)

Organism: Prevotella bivia DSM 20514
Category: Metabolite Pathway / Metabolic
Propagated by homology from SMP0000931

Summary
Glycerol metabolism starts with glycerol is introduced into the cytoplasm through a glycerol channel GlpF Glycerol is then phosphorylated through an ATP mediated glycerol kinase resulting in a Glycerol 3-phosphate. This compound can also be obtained through a glycerophosphodiester reacting with water through a glycerophosphoryl diester phosphodiesterase or it can also be introduced into the cytoplasm through a glycerol-3-phosphate:phosphate antiporter. Glycerol 3-phosphate is then metabolized into a dihydroxyacetone phosphate in both aerobic or anaerobic conditions. In anaerobic conditions the metabolism is done through the reaction of glycerol 3-phosphate with a menaquinone mediated by a glycerol-3-phosphate dehydrogenase protein complex. In aerobic conditions, the metabolism is done through the reaction of glycerol 3-phosphate with ubiquinone mediated by a glycerol-3-phosphate dehydrogenase [NAD(P]+]. Dihydroxyacetone phosphate is then introduced into the fructose metabolism by turning a dihydroxyacetone into an isomer through a triosephosphate isomerase resulting in a D-glyceraldehyde 3-phosphate which in turn reacts with a phosphate through a NAD dependent Glyceraldehyde 3-phosphate dehydrogenase resulting in a glyceric acid 1,3-biphosphate. This compound is desphosphorylated by a phosphoglycerate kinase resulting in a 3-phosphoglyceric acid.This compound in turn can either react with a 2,3-bisphosphoglycerate-independent phosphoglycerate mutase or a 2,3-bisphosphoglycerate-independent phosphoglycerate mutase resulting in a 2-phospho-D-glyceric acid. This compound interacts with an enolase resulting in a phosphoenolpyruvic acid and water. Phosphoenolpyruvic acid can react either through a AMP driven phosphoenoylpyruvate synthase or a ADP driven pyruvate kinase protein complex resulting in a pyruvic acid. Pyruvic acid reacts with CoA through a NAD driven pyruvate dehydrogenase complex resulting in a carbon dioxide and a Acetyl-CoA which gets incorporated into the TCA cycle pathway.

Reactions among these elements
1. Dihydroxyacetone phosphate <=> D-Glyceraldehyde 3-phosphate; catalysed by Triosephosphate isomerase, triosephosphate isomerase
2. D-Glyceraldehyde 3-phosphate + NAD => Glyceric acid 1,3-biphosphate + Phosphate + NADH; catalysed by Glyceraldehyde-3-phosphate dehydrogenase
3. Glyceric acid 1,3-biphosphate + Adenosine diphosphate => Adenosine triphosphate + 3-Phosphoglyceric acid; catalysed by phosphoglycerate kinase
4. 3-Phosphoglyceric acid => 2-Phospho-D-glyceric acid; catalysed by 2,3-bisphosphoglycerate-independent phosphoglycerate mutase
5. 2-Phospho-D-glyceric acid => Phosphoenolpyruvic acid + Water; catalysed by enolase
6. Phosphoenolpyruvic acid + Adenosine diphosphate + Hydrogen Ion => Adenosine triphosphate + Pyruvic acid; catalysed by pyruvate kinase, Pyruvate kinase
7. NAD + Coenzyme A + Pyruvic acid => Acetyl-CoA + Carbon dioxide + NADH
8. Dihydroxyacetone phosphate + NADH + Hydrogen Ion <=> Glycerol 3-phosphate + NAD; catalysed by Glycerol-3-phosphate dehydrogenase
9. β-D-Glucose 6-phosphate <=> Fructose 6-phosphate; catalysed by Glucose-6-phosphate isomerase
10. Fructose 6-phosphate + Adenosine triphosphate => Fructose 1,6-bisphosphate + Hydrogen Ion + Adenosine diphosphate; catalysed by ATP-dependent 6-phosphofructokinase

Proteins
Transporter; Citrate lyase alpha chain; Phosphoglycerate kinase; Enolase; Pyruvate kinase; DNA-directed RNA polymerase subunit beta'; Glycerol-3-phosphate dehydrogenase; ATP-dependent 6-phosphofructokinase; Kinase; UDP-N-acetylglucosamine--N-acetylmuramyl-(pentapeptide) pyrophosphoryl-undecaprenol N-acetylglucosamine transferase; Triosephosphate isomerase; Glyceraldehyde-3-phosphate dehydrogenase; fructose-2,6-bisphosphatase; 2,3-bisphosphoglycerate-independent phosphoglycerate mutase; Glucose-6-phosphate isomerase; GDP-L-fucose synthase; Histidine kinase; Glycerophosphoryl diester phosphodiesterase; Pgi

Genes in the diagram
PrebiDRAFT_1435, PrebiDRAFT_0385

Compounds and other labels in the diagram
2-Phospho-D-glyceric acid; 3-Phosphoglyceric acid; Acetyl-CoA; Adenosine diphosphate; Adenosine monophosphate; Adenosine triphosphate; a glycerophosphodiester; Alcohol; Calcium; Carbon dioxide; Coenzyme A; D-Glyceraldehyde 3-phosphate; Dihydroxyacetone phosphate; Fructose 1,6-bisphosphate; Fructose 6-phosphate; Glyceric acid 1,3-biphosphate; Glycerol; Glycerol 3-phosphate; Hydrogen Ion; Magnesium; Menaquinol 8; menaquinone-8; NAD; NADH; Phosphate; Phosphoenolpyruvic acid; Protein; Pyruvic acid; Ubiquinol-1; Ubiquinone-1; Water; β-D-Glucose 6-phosphate